One subsystem of Williamsia_sp__Leaf354_SEED_model (roschlec/phdproject), a genome-scale metabolic model of Williamsia sp. Leaf354: 4 reactions and 5 genes.
The model file names no subsystems; reactions are grouped by the subsystem or pathway that their identifiers have in BiGG, VMH, KEGG or MetaCyc, so a group may be only a fragment of its pathway.

1. UDP-N-acetylmuramate:L-alanine ligase (ADP-forming), EC 6.3.2.8
   ATP + L-Alanine + UDP-MurNAc → ADP + Phosphate + H+ + UDP-N-acetylmuramoyl-L-alanine  (cytosol_0)
   Genes: fig|1736349.4.peg.2440

2. UDP-N-acetylmuramoyl-L-alanine:D-glutamate ligase(ADP-forming), EC 6.3.2.9
   ATP + D-Glutamate + UDP-N-acetylmuramoyl-L-alanine → ADP + Phosphate + H+ + UDP-N-acetylmuramoyl-L-alanyl-D-glutamate  (cytosol_0)
   Genes: fig|1736349.4.peg.2443

3. glutamate racemase, EC 5.1.1.3
   L-Glutamate ⇌ D-Glutamate  (cytosol_0)
   Genes: fig|1736349.4.peg.2292 or fig|1736349.4.peg.2071

4. D glutamate hydro lyase cyclizing 5 oxo D proline forming, EC 4.2.1.48
   D-Glutamate ⇌ H2O + 5-Oxo-D-proline  (cytosol_0)
   Genes: fig|1736349.4.peg.177

Genes: fig|1736349.4.peg.177, fig|1736349.4.peg.2440, fig|1736349.4.peg.2443, fig|1736349.4.peg.2292, fig|1736349.4.peg.2071

Subsystem: D-Glutamine and D-glutamate metabolism